A KEGG organism pathway
Organism: Otariodibacter oris (Prokaryotes > Bacteria > other Gammaproteobacteria > Otariodibacter)
Genes are placed on KEGG's reference pathway by orthology. The organism may not use every step.

[Reactions]
- UDP-N-acetyl-alpha-D-glucosamine => UDP-N-acetyl-3-(1-carboxyvinyl)-D-glucosamine. Phosphoenolpyruvate + UDP-N-acetyl-alpha-D-glucosamine <=> UDP-N-acetyl-3-(1-carboxyvinyl)-D-glucosamine + Orthophosphate (R00660, EC 2.5.1.7). Catalysed by UDP-N-acetylglucosamine 1-carboxyvinyltransferase: A6A10_01845.
- UDP-N-acetyl-3-(1-carboxyvinyl)-D-glucosamine => UDP-N-acetylmuramate. UDP-N-acetylmuramate + NAD+ <=> UDP-N-acetyl-3-(1-carboxyvinyl)-D-glucosamine + NADH + H+ (R03191, EC 1.3.1.98). Catalysed by UDP-N-acetylmuramate dehydrogenase: A6A10_01710.
- UDP-N-acetylmuramate => UDP-N-acetylmuramoyl-L-alanine. ATP + UDP-N-acetylmuramate + L-Alanine <=> ADP + Orthophosphate + UDP-N-acetylmuramoyl-L-alanine (R03193, EC 6.3.2.8). Catalysed by UDP-N-acetylmuramate--alanine ligase: A6A10_02870.
- UDP-N-acetylmuramoyl-L-alanine => UDP-N-acetylmuramoyl-L-alanyl-D-glutamate. ATP + UDP-N-acetylmuramoyl-L-alanine + D-Glutamate <=> ADP + Orthophosphate + UDP-N-acetylmuramoyl-L-alanyl-D-glutamate (R02783, EC 6.3.2.9). Catalysed by UDP-N-acetylmuramoylalanine--D-glutamate ligase: murD (A6A10_02855).
- UDP-N-acetylmuramoyl-L-alanyl-gamma-D-glutamyl-L-lysine + D-Alanyl-D-alanine => UDPMurNAc(oyl-L-Ala-D-gamma-Glu-L-Lys-D-Ala-D-Ala). ATP + UDP-N-acetylmuramoyl-L-alanyl-gamma-D-glutamyl-L-lysine + D-Alanyl-D-alanine <=> ADP + Orthophosphate + UDPMurNAc(oyl-L-Ala-D-gamma-Glu-L-Lys-D-Ala-D-Ala) (R04573, EC 6.3.2.10). Catalysed by UDP-N-acetylmuramoyl-tripeptide--D-alanyl-D-alanine ligase: murF (A6A10_02845).
- UDPMurNAc(oyl-L-Ala-D-gamma-Glu-L-Lys-D-Ala-D-Ala) + di-trans,poly-cis-Undecaprenyl phosphate => MurAc(oyl-L-Ala-D-gamma-Glu-L-Lys-D-Ala-D-Ala)-diphospho-undecaprenol. UDPMurNAc(oyl-L-Ala-D-gamma-Glu-L-Lys-D-Ala-D-Ala) + di-trans,poly-cis-Undecaprenyl phosphate <=> UMP + MurAc(oyl-L-Ala-D-gamma-Glu-L-Lys-D-Ala-D-Ala)-diphospho-undecaprenol (R05629, EC 2.7.8.13). Catalysed by phospho-N-acetylmuramoyl-pentapeptide-transferase: A6A10_02850.
- MurAc(oyl-L-Ala-D-gamma-Glu-L-Lys-D-Ala-D-Ala)-diphospho-undecaprenol => Undecaprenyl-diphospho-N-acetylmuramoyl-(N-acetylglucosamine)-L-alanyl-gamma-D-glutamyl-L-lysyl-D-alanyl-D-alanine. MurAc(oyl-L-Ala-D-gamma-Glu-L-Lys-D-Ala-D-Ala)-diphospho-undecaprenol + UDP-N-acetyl-alpha-D-glucosamine <=> Undecaprenyl-diphospho-N-acetylmuramoyl-(N-acetylglucosamine)-L-alanyl-gamma-D-glutamyl-L-lysyl-D-alanyl-D-alanine + UDP (R05662, EC 2.4.1.227). Catalysed by UDP-N-acetylglucosamine--N-acetylmuramyl-(pentapeptide) pyrophosphoryl-undecaprenol N-acetylglucosamine transferase: A6A10_02865.
- UDP-N-acetylmuramoyl-L-alanyl-D-glutamate => UDP-N-acetylmuramoyl-L-alanyl-gamma-D-glutamyl-meso-2,6-diaminopimelate. ATP + UDP-N-acetylmuramoyl-L-alanyl-D-glutamate + meso-2,6-Diaminoheptanedioate <=> ADP + Orthophosphate + UDP-N-acetylmuramoyl-L-alanyl-gamma-D-glutamyl-meso-2,6-diaminopimelate (R02788, EC 6.3.2.13). Catalysed by UDP-N-acetylmuramoyl-L-alanyl-D-glutamate--2,6-diaminopimelate ligase: A6A10_02840.
- UDP-N-acetylmuramoyl-L-alanyl-gamma-D-glutamyl-meso-2,6-diaminopimelate + D-Alanyl-D-alanine => UDP-N-acetylmuramoyl-L-alanyl-D-glutamyl-6-carboxy-L-lysyl-D-alanyl-D-alanine. ATP + UDP-N-acetylmuramoyl-L-alanyl-gamma-D-glutamyl-meso-2,6-diaminopimelate + D-Alanyl-D-alanine <=> ADP + Orthophosphate + UDP-N-acetylmuramoyl-L-alanyl-D-glutamyl-6-carboxy-L-lysyl-D-alanyl-D-alanine (R04617, EC 6.3.2.10). Catalysed by UDP-N-acetylmuramoyl-tripeptide--D-alanyl-D-alanine ligase: murF.
- UDP-N-acetylmuramoyl-L-alanyl-D-glutamyl-6-carboxy-L-lysyl-D-alanyl-D-alanine + di-trans,poly-cis-Undecaprenyl phosphate => Undecaprenyl-diphospho-N-acetylmuramoyl-L-alanyl-D-glutamyl-meso-2,6-diaminopimeloyl-D-alanyl-D-alanine. UDP-N-acetylmuramoyl-L-alanyl-D-glutamyl-6-carboxy-L-lysyl-D-alanyl-D-alanine + di-trans,poly-cis-Undecaprenyl phosphate <=> UMP + Undecaprenyl-diphospho-N-acetylmuramoyl-L-alanyl-D-glutamyl-meso-2,6-diaminopimeloyl-D-alanyl-D-alanine (R05630, EC 2.7.8.13). Catalysed by phospho-N-acetylmuramoyl-pentapeptide-transferase: A6A10_02850.
- Undecaprenyl-diphospho-N-acetylmuramoyl-L-alanyl-D-glutamyl-meso-2,6-diaminopimeloyl-D-alanyl-D-alanine => Undecaprenyl-diphospho-N-acetylmuramoyl-(N-acetylglucosamine)-L-alanyl-D-glutamyl-meso-2,6-diaminopimeloyl-D-alanyl-D-alanine. Undecaprenyl-diphospho-N-acetylmuramoyl-L-alanyl-D-glutamyl-meso-2,6-diaminopimeloyl-D-alanyl-D-alanine + UDP-N-acetyl-alpha-D-glucosamine <=> Undecaprenyl-diphospho-N-acetylmuramoyl-(N-acetylglucosamine)-L-alanyl-D-glutamyl-meso-2,6-diaminopimeloyl-D-alanyl-D-alanine + UDP (R05032, EC 2.4.1.227). Catalysed by UDP-N-acetylglucosamine--N-acetylmuramyl-(pentapeptide) pyrophosphoryl-undecaprenol N-acetylglucosamine transferase: A6A10_02865.
- UDP-N-acetyl-3-(1-carboxyvinyl)-D-glucosamine => UDP-N-acetylmuramate. UDP-N-acetylmuramate + NADP+ <=> UDP-N-acetyl-3-(1-carboxyvinyl)-D-glucosamine + NADPH + H+ (R03192, EC 1.3.1.98). Catalysed by UDP-N-acetylmuramate dehydrogenase: A6A10_01710.
- D-Alanine <=> D-Alanyl-D-alanine. ATP + 2 D-Alanine <=> ADP + Orthophosphate + D-Alanyl-D-alanine (R01150, EC 6.3.2.4). Catalysed by D-alanine-D-alanine ligase: A6A10_02875.
- trans,trans-Farnesyl diphosphate => di-trans,poly-cis-Undecaprenyl diphosphate. trans,trans-Farnesyl diphosphate + 8 Isopentenyl diphosphate <=> di-trans,poly-cis-Undecaprenyl diphosphate + 8 Diphosphate (R06447, EC 2.5.1.31). Catalysed by undecaprenyl diphosphate synthase: A6A10_05550.

[Other genes on the map]
- A6A10_05160: monofunctional biosynthetic peptidoglycan transglycosylase [K03814; EC 2.4.99.28]
- A6A10_02945: penicillin-binding protein [K05366; EC 2.4.99.28, 3.4.16.4]
- A6A10_00595: penicillin-binding protein 2 [K05515; EC 3.4.16.4]
- A6A10_02835: cell division protein FtsI [K03587; EC 3.4.16.4]
- A6A10_00610: serine-type D-Ala-D-Ala carboxypeptidase [K07258; EC 3.4.16.4]
- A6A10_03205: serine-type D-Ala-D-Ala carboxypeptidase [K07259; EC 3.4.16.4, 3.4.21.-]

The pathway described above: Peptidoglycan biosynthesis - Otariodibacter oris
KEGG pathway ooi00550
Class: Metabolism > Glycan biosynthesis and metabolism
